Pathway: Sulfur relay system - Candidatus Formimonas warabiya
KEGG pathway fwa04122
Organism: Candidatus Formimonas warabiya (Prokaryotes > Bacteria > Clostridia > Formimonas)
Derived from the reference map by orthology, which does not show that the pathway is active here.
Class: Genetic Information Processing > Folding, sorting and degradation

Interactions and regulation (reference wiring, genes placed by orthology):
* Key: -> activation, -| inhibition, => induced expression, =| repressed expression, --- binding, -+- dissociation, ..> indirect effect, -/- lost interaction, ... state change.
* DCMF_01060 [ynjE] is linked to DCMF_14570 [iscS]/DCMF_27290 [iscS] (relation type not given)

Genes:
* DCMF_14570: cysteine desulfurase NifS [K04487; EC 2.8.1.7]
* DCMF_27290: cysteine desulfurase NifS [K04487; EC 2.8.1.7]
* DCMF_03455: tRNA 2-thiouridine(34) synthase MnmA [K00566; EC 2.8.1.13]
* DCMF_01525: cyclic pyranopterin phosphate synthase MoaA [K03639; EC 4.1.99.22]
* DCMF_21850: hypothetical protein [K03636]
* DCMF_01060: hypothetical protein [K21028; EC 2.8.1.11]
* DCMF_22920: molybdenum cofactor biosynthesis protein
